A KEGG organism pathway
Organism: Marinovum algicola (Prokaryotes > Bacteria > Alphaproteobacteria > Marinovum)
The steps and any description are KEGG's general ones. This genome's genes are matched to them by orthology.

## Reaction sequence 1
1. Phosphatidylethanolamine => Phosphatidyl-N-methylethanolamine. S-Adenosyl-L-methionine + Phosphatidylethanolamine <=> S-Adenosyl-L-homocysteine + Phosphatidyl-N-methylethanolamine (R02056, EC 2.1.1.17). Catalysed by phosphatidylethanolamine/phosphatidyl-N-methylethanolamine N-methyltransferase: MALG_03931.
2. Phosphatidyl-N-methylethanolamine => Phosphatidyl-N-dimethylethanolamine. S-Adenosyl-L-methionine + Phosphatidyl-N-methylethanolamine <=> S-Adenosyl-L-homocysteine + Phosphatidyl-N-dimethylethanolamine (R03424, EC 2.1.1.71). Catalysed by phosphatidylethanolamine/phosphatidyl-N-methylethanolamine N-methyltransferase: MALG_03931.
3. Phosphatidyl-N-dimethylethanolamine => Phosphatidylcholine. S-Adenosyl-L-methionine + Phosphatidyl-N-dimethylethanolamine <=> S-Adenosyl-L-homocysteine + Phosphatidylcholine (R01320, EC 2.1.1.71). Catalysed by phosphatidylethanolamine/phosphatidyl-N-methylethanolamine N-methyltransferase: MALG_03931.

## Reaction sequence 2
1. Phosphatidate => CDP-diacylglycerol. CTP + Phosphatidate <=> Diphosphate + CDP-diacylglycerol (R01799, EC 2.7.7.41). Catalysed by phosphatidate cytidylyltransferase: MALG_01755.
2. CDP-diacylglycerol => Phosphatidylserine. CDP-diacylglycerol + L-Serine <=> CMP + Phosphatidylserine (R01800, EC 2.7.8.8). Catalysed by CDP-diacylglycerol---serine O-phosphatidyltransferase: MALG_03932.
3. Phosphatidylserine => Phosphatidylethanolamine. Phosphatidylserine <=> Phosphatidylethanolamine + CO2 (R02055, EC 4.1.1.65). Catalysed by phosphatidylserine decarboxylase: MALG_03933.

## Further reactions
sn-Glycero-3-phosphocholine => sn-Glycerol 3-phosphate + Choline. sn-Glycero-3-phosphocholine + H2O <=> Choline + sn-Glycerol 3-phosphate (R01030, EC 3.1.4.46). Catalysed by glycerophosphoryl diester phosphodiesterase: MALG_03997, MALG_00017.
sn-Glycerol 3-phosphate <=> Glycerone phosphate. sn-Glycerol 3-phosphate + NAD+ <=> Glycerone phosphate + NADH + H+ (R00842, EC 1.1.1.94). Catalysed by glycerol-3-phosphate dehydrogenase (NAD(P)+): MALG_03496.
1-Acyl-sn-glycerol 3-phosphate => Phosphatidate. Phosphatidate + CoA <=> 1-Acyl-sn-glycerol 3-phosphate + Acyl-CoA (R02241, EC 2.3.1.51). Catalysed by 1-acyl-sn-glycerol-3-phosphate acyltransferase: MALG_02756.
sn-Glycerol 3-phosphate <=> Glycerone phosphate. sn-Glycerol 3-phosphate + NADP+ <=> Glycerone phosphate + NADPH + H+ (R00844, EC 1.1.1.94). Catalysed by glycerol-3-phosphate dehydrogenase (NAD(P)+): MALG_03496.
sn-Glycerol 3-phosphate <=> Glycerone phosphate. sn-Glycerol 3-phosphate + FAD <=> Glycerone phosphate + FADH2 (R00848, EC 1.1.5.3). Catalysed by glycerol-3-phosphate dehydrogenase: MALG_00161.
sn-Glycerol 3-phosphate => 1-Acyl-sn-glycerol 3-phosphate. sn-Glycerol 3-phosphate + Acyl-CoA <=> 1-Acyl-sn-glycerol 3-phosphate + CoA (R00851, EC 2.3.1.15). Catalysed by glycerol-3-phosphate O-acyltransferase: MALG_02724.
sn-Glycerol 3-phosphate => 1-Acyl-sn-glycerol 3-phosphate. Acyl phosphate + sn-Glycerol 3-phosphate <=> 1-Acyl-sn-glycerol 3-phosphate + Orthophosphate (R12241, EC 2.3.1.275). Catalysed by acyl phosphate:glycerol-3-phosphate acyltransferase: MALG_00505.
sn-Glycero-3-phosphoethanolamine => Ethanolamine + sn-Glycerol 3-phosphate. sn-Glycero-3-phosphoethanolamine + H2O <=> Ethanolamine + sn-Glycerol 3-phosphate (R01470, EC 3.1.4.46). Catalysed by glycerophosphoryl diester phosphodiesterase: MALG_03997, MALG_00017.
CDP-diacylglycerol => Phosphatidylglycerophosphate. CDP-diacylglycerol + sn-Glycerol 3-phosphate <=> CMP + Phosphatidylglycerophosphate (R01801, EC 2.7.8.5). Catalysed by CDP-diacylglycerol---glycerol-3-phosphate 3-phosphatidyltransferase: MALG_03202.
Phosphatidylglycerophosphate => Phosphatidylglycerol. Phosphatidylglycerophosphate + H2O <=> Phosphatidylglycerol + Orthophosphate (R02029, EC 3.1.3.27). Catalysed by phosphatidylglycerophosphatase A: MALG_01444.
CDP-diacylglycerol + Phosphatidylglycerol => Cardiolipin. Phosphatidylglycerol + CDP-diacylglycerol <=> Cardiolipin + CMP (R02030, EC 2.7.8.41). Catalysed by cardiolipin synthase (CMP-forming): MALG_03202.
Phosphatidylglycerol => Cardiolipin. 2 Phosphatidylglycerol <=> Cardiolipin + Glycerol (R07390, EC 2.7.8.-). Catalysed by cardiolipin synthase A/B: MALG_00446.
CDP-diacylglycerol => Phosphatidylcholine. CDP-diacylglycerol + Choline <=> CMP + Phosphatidylcholine (R05794, EC 2.7.8.24). Catalysed by phosphatidylcholine synthase: MALG_02844.

## Other genes on the map
MALG_01110: Lysophospholipase [K01048; EC 3.1.1.5]

Name of this pathway: Glycerophospholipid metabolism - Marinovum algicola
KEGG pathway malg00564
Class: Metabolism > Lipid metabolism

## Modules complete in this genome
Phosphatidylcholine (PC) biosynthesis, PE => PC (M00091)
Phosphatidylethanolamine (PE) biosynthesis, PA => PS => PE (M00093)
